Organism: Petunia axillaris
Source: MapMan bin assignment (PLAZA 5.0)

Subgroup 1 (5):
Peaxi162Scf00300g00842, Peaxi162Scf00399g00922, Peaxi162Scf00001g00451, Peaxi162Scf00542g00514, Peaxi162Scf00037g01329

SMU complex (2):
Peaxi162Scf00688g00227, Peaxi162Scf01184g10017

Subgroup 3 (2):
Peaxi162Scf00463g00214, Peaxi162Scf00738g00220

Subgroup 4 (5):
Peaxi162Scf00021g00624, Peaxi162Scf00087g02112, Peaxi162Scf00345g00030, Peaxi162Scf00557g00719, Peaxi162Scf00648g00013

Subgroup 5 (2):
Peaxi162Scf00213g00074, Peaxi162Scf01070g10014

Subgroup 6 (2):
Peaxi162Scf00015g00272, Peaxi162Scf00597g00058

Subgroup 7 (4):
Peaxi162Scf00263g00129, Peaxi162Scf00618g00220, Peaxi162Scf00740g00329, Peaxi162Scf00075g00021

Subgroup 8 (3):
Peaxi162Scf00618g00536, Peaxi162Scf00129g00018, Peaxi162Scf00904g00127

Regulatory kinase (1):
Peaxi162Scf00382g00219

Subgroup 10 (2):
Peaxi162Scf00013g01114, Peaxi162Scf00855g00232

MapMan bin: RNA processing > pre-mRNA splicing > spliceosome-associated non-snRNP factor activities
Identifier: 16.2.6
Parent bin: RNA processing > pre-mRNA splicing
Child terms with annotated genes: RNA processing > pre-mRNA splicing > spliceosome-associated non-snRNP factor activities > splicing factor (SR30/34) (5); RNA processing > pre-mRNA splicing > spliceosome-associated non-snRNP factor activities > SMU splicing factor complex (2); RNA processing > pre-mRNA splicing > spliceosome-associated non-snRNP factor activities > splicing factor (SCL28/30/33) (2); RNA processing > pre-mRNA splicing > spliceosome-associated non-snRNP factor activities > splicing factor (RS31/40/41) (5); RNA processing > pre-mRNA splicing > spliceosome-associated non-snRNP factor activities > splicing factor (RSZ21/22) (2); RNA processing > pre-mRNA splicing > spliceosome-associated non-snRNP factor activities > splicing factor (RSZ32/33) (2); RNA processing > pre-mRNA splicing > spliceosome-associated non-snRNP factor activities > splicing factor (NSR) (4); RNA processing > pre-mRNA splicing > spliceosome-associated non-snRNP factor activities > splicing factor (PTB) (3); RNA processing > pre-mRNA splicing > spliceosome-associated non-snRNP factor activities > splicing regulatory kinase (PRP4K) (1); RNA processing > pre-mRNA splicing > spliceosome-associated non-snRNP factor activities > splicing factor (SLU7) (2)
